LPS lipid A biosynthesis in Tsukamurella conjunctivitidis

Class: Bacterial outer membrane biogenesis. Proteins placed by automatic annotation (unreviewed entries).

Member: UDP-N-acetylglucosamine diphosphorylase (EC 2.7.7.23); glucosamine-1-phosphate N-acetyltransferase (EC 2.3.1.157). Genes: glmU (FK530_06655, A0A5C5S3Y6)
  N-acetyl-alpha-D-glucosamine 1-phosphate + UTP + H(+) = UDP-N-acetyl-alpha-D-glucosamine + diphosphate [RHEA:13509]
  alpha-D-glucosamine 1-phosphate + acetyl-CoA = N-acetyl-alpha-D-glucosamine 1-phosphate + CoA + H(+) [RHEA:13725]
